Pyridoxal 5'-phosphate biosynthesis in Ruminiclostridium sufflavum DSM 19573

Class: Cofactor biosynthesis. Proteins placed by automatic annotation (unreviewed entries).

Member: pyridoxal 5'-phosphate synthase (glutamine hydrolyzing) (EC 4.3.3.6). Genes: pdxS (LY28_02698, A0A318XI58)
  aldehydo-D-ribose 5-phosphate + D-glyceraldehyde 3-phosphate + L-glutamine = pyridoxal 5'-phosphate + L-glutamate + phosphate + 3 H2O + H(+) [RHEA:31507]
Member: pyridoxal 5'-phosphate synthase (glutamine hydrolyzing) (EC 4.3.3.6); glutaminase (EC 3.5.1.2). Genes: pdxT (LY28_02697, A0A318XIM0)
  aldehydo-D-ribose 5-phosphate + D-glyceraldehyde 3-phosphate + L-glutamine = pyridoxal 5'-phosphate + L-glutamate + phosphate + 3 H2O + H(+) [RHEA:31507]
  L-glutamine + H2O = L-glutamate + NH4(+) [RHEA:15889]
